Organism: Trochodendron aralioides
Source: MapMan bin assignment (PLAZA 5.0)

Genes assigned to this bin (1):
- TAR374G1541

MapMan bin: Protein homeostasis > ubiquitin-proteasome system > ubiquitin-fold protein conjugation > UFM conjugation > UFM-activating E1 protein
Identifier: 19.2.2.6.2
Parent bin: Protein homeostasis > ubiquitin-proteasome system > ubiquitin-fold protein conjugation > UFM conjugation
